Organism: Lotus japonicus
Source: MapMan bin assignment (PLAZA 5.0)

ATP-dependent helicase (1):
Lj5g0014877

LOS4 helicase-regulatory factor (2):
Lj6g0027950, Lj4g0018208

Regulatory factor (1):
Lj5g0011313

MapMan bin: RNA processing > messenger ribonucleoparticle (mRNP) export > mRNP remodeling
Identifier: 16.10.3
Parent bin: RNA processing > messenger ribonucleoparticle (mRNP) export
Child terms with annotated genes: RNA processing > messenger ribonucleoparticle (mRNP) export > mRNP remodeling > ATP-dependent helicase (DBP5/LOS4) (1); RNA processing > messenger ribonucleoparticle (mRNP) export > mRNP remodeling > LOS4 helicase-regulatory factor (GLE1) (2); RNA processing > messenger ribonucleoparticle (mRNP) export > mRNP remodeling > regulatory factor (LNO1) (1)
